Cysteine and methionine metabolism - Fervidobacterium thailandense
KEGG pathway fthl00270
Organism: Fervidobacterium thailandense (Prokaryotes > Bacteria > Thermotogota > Fervidobacterium)
Projected from a reference pathway through KEGG orthologs, so not all of it need apply to this organism.
Only part of this genome's gene assignments is listed here.
Class: Metabolism > Amino acid metabolism

Cysteine and methionine are sulfur-containing amino acids. Cysteine is synthesized from serine through different pathways in different organism groups. In bacteria and plants, cysteine is converted from serine (via acetylserine) by transfer of hydrogen sulfide. In animals, methionine-derived homocysteine is used as sulfur source and its condensation product with serine (cystathionine) is converted to cysteine. Cysteine is metabolized to pyruvate in multiple routes. Methionine is an essential amino acid, which animals cannot synthesize. In bacteria and plants, methionine is synthesized from aspartate. S-Adenosylmethionine (SAM), synthesized from methionine and ATP, is a methyl group donor in many important transfer reactions including DNA methylation for regulation of gene expression. SAM may also be used to regenerate methionine in the methionine salvage pathway.

Reactions:
- L-Methionine => S-Adenosyl-L-methionine. Orthophosphate + Diphosphate + S-Adenosyl-L-methionine <=> ATP + L-Methionine + H2O (R00177, EC 2.5.1.6). Catalysed by S-adenosylmethionine synthetase: metK (U0O82_04720).
- S-Adenosyl-L-methionine => S-Adenosylmethioninamine. S-Adenosyl-L-methionine + H+ <=> S-Adenosylmethioninamine + CO2 (R00178, EC 4.1.1.50). Catalysed by S-adenosylmethionine decarboxylase: speD (U0O82_01995).
- S-Adenosylmethioninamine => 5'-Methylthioadenosine. S-Adenosylmethioninamine + Putrescine <=> 5'-Methylthioadenosine + Spermidine (R01920, EC 2.5.1.16). Catalysed by spermidine synthase: speE (U0O82_02000).
- S-Methyl-5-thio-D-ribose 1-phosphate <=> S-Methyl-5-thio-D-ribulose 1-phosphate (R04420, EC 5.3.1.23). Catalysed by methylthioribose-1-phosphate isomerase: mtnA (U0O82_05215).
- L-Aspartate => 4-Phospho-L-aspartate. ATP + L-Aspartate <=> ADP + 4-Phospho-L-aspartate (R00480, EC 2.7.2.4). Catalysed by aspartate kinase: U0O82_07330.
- L-Serine <=> O-Acetyl-L-serine. L-Serine + Acetyl-CoA <=> O-Acetyl-L-serine + CoA (R00586, EC 2.3.1.30). Catalysed by serine O-acetyltransferase: epsC (U0O82_07135).

Modules complete in this genome:
- Cysteine biosynthesis, serine => cysteine (M00021)
